Target: Psmd12
Organism: Rattus norvegicus (translated from human by orthology)
Identifier: Q5XIC6

Regulation collected from pathway and interaction resources:
Myc (Myc proto-oncogene protein) activates Psmd12 [SPIKE; PMID 17093053]
Signalling regulators without a cited paper, each inhibits Psmd12: Snca [Wang]
A0A0G2JSI8 regulates transcription of Psmd12 [HTRIdb; PMID 20610535]
Binding partners, no direction known: A0A8I5ZNE7 [HINT, Wang; PMID 33961781, 35271311]; A0A8I6A8J5 [HINT, Wang; PMID 19615732, 26496610, 27342858, 27428775, 27791164, 28292943, 28541292, 29636472, 30479383, 32783951, 33961781, 35271311, 35477760, 35858375]; A0A8I6ADL0 [HINT, Wang; PMID 28292943, 33961781]; A6JUD4 [HINT, Wang; PMID 19490896, 33961781]; A6JWF9 [HINT, Wang; PMID 33961781, 35271311]; A6K5A1 [HINT, Wang; PMID 33961781, 35271311]; A6KDZ6 [HINT, Wang; PMID 20890303, 27428775, 27791164, 28292943, 28541292, 29636472, 30479383, 32783951, 33961781, 35271311, 35477760, 35858375]; Psma2 [HINT, Wang; PMID 33961781, 35271311]; Psmb2 [HINT, Wang; PMID 35271311, 35858375]; Psmc1 [HINT, Wang; PMID 26496610, 33961781, 35271311]; Psmc3 [HINT, Wang; PMID 28292943, 33961781, 35271311]; Psmc4 [HINT, Wang; PMID 27428775, 27791164, 28292943, 28541292, 29636472, 30479383, 32783951, 33961781, 35271311, 35477760, 35858375]; Psmc5 [HINT, Wang; PMID 28292943, 33961781, 35271311]; Psmd10 [HINT, IntAct, SPIKE, Wang; PMID 17353931, 19490896, 28292943, 33961781, 35271311, 17145710]; Psmd11 [HINT, Wang; PMID 27342858, 27428775, 27791164, 28292943, 28541292, 29636472, 30479383, 32783951, 33961781, 35271311, 35477760, 35858375]; Psmd13 [HINT, HPRD, IntAct, SPIKE, Wang; PMID 17353931, 27342858, 27428775, 27791164, 28292943, 28541292, 29636472, 30479383, 32783951, 33961781, 35271311, 35477760, 35858375, 16501559]; Psmd2 [HINT, Wang; PMID 33961781, 35271311]; Psmd4 [HINT, IntAct, SPIKE, Wang; PMID 16990800, 33961781, 35271311]; Psmd6 [HINT, IntAct, SPIKE, Wang; PMID 17353931, 28292943, 33961781, 35271311, 17145710]; Psmd7 [HINT, Wang; PMID 19615732, 27342858, 27428775, 27791164, 28292943, 28541292, 29636472, 30479383, 32783951, 33961781, 35271311, 35477760, 35858375]; Psmd8 [HINT, Wang; PMID 28292943, 33961781]; Traf6 [CancerCellMap, HINT, HPRD, InnateDB, NetPath, SPIKE, Wang; PMID 14743216, 17353931, 17145710]; Uchl5 [HINT, Wang; PMID 18922472, 19490896, 19615732, 33961781, 35271311]